SRR22360831_bin.6 (ParkinsonLab/Chicken_microbiome): glycolysis II (from fructose 6-phosphate)
Organism: Candidatus Gallimonas intestinigallinarum
32 reactions and 4 genes.

1. ATP:pyruvate 2-O-phosphotransferase, EC 2.7.1.40
   H+ + ADP + Phosphoenolpyruvate → ATP + Pyruvate  (cytosol)
   Genes: k141_68520_263_1672
   KEGG R00200; MetaNetX MNXR103371

2. GTP:pyruvate 2-O-phosphotransferase, EC 2.7.1.40
   H+ + Phosphoenolpyruvate + GDP → Pyruvate + GTP  (cytosol)
   Genes: k141_68520_263_1672
   KEGG R00430; MetaNetX MNXR100460

3. UTP:pyruvate 2-O-phosphotransferase, EC 2.7.1.40
   H+ + UDP + Phosphoenolpyruvate → Pyruvate + UTP  (cytosol)
   Genes: k141_68520_263_1672
   KEGG R00659; MetaNetX MNXR103372

4. UTP:D-fructose-6-phosphate 1-phosphotransferase, EC 2.7.1.11
   UTP + D-fructose-6-phosphate → H+ + UDP + D-fructose-1,6-bisphosphate  (cytosol)
   Genes: k141_106510_477_1433
   KEGG R00769; MetaNetX MNXR106676

5. D-Fructose-1,6-bisphosphate 1-phosphohydrolase, EC 3.1.3.11
   H2O + D-fructose-1,6-bisphosphate → Phosphate + D-fructose-6-phosphate  (cytosol)
   Genes: k141_11257_4419_2482
   KEGG R00762; MetaNetX MNXR106670

6. ATP:D-fructose-6-phosphate 1-phosphotransferase, EC 2.7.1.11
   ATP + D-fructose-6-phosphate → H+ + ADP + D-fructose-1,6-bisphosphate  (cytosol)
   Genes: k141_106510_477_1433
   KEGG R00756; MetaNetX MNXR106666

7. D-fructose-1,6-bisphosphate D-glyceraldehyde-3-phosphate-lyase (glycerone-phosphate-forming), EC 4.1.2.13, 4.1.2.7
   D-fructose-1,6-bisphosphate ⇌ Glycerone-phosphate + Glyceraldehyde3-phosphate  (cytosol)
   Genes: k141_92262_827_15
   KEGG R01068; MetaNetX MNXR99459

8. Sedoheptulose 1,7-bisphosphate D-glyceraldehyde-3-phosphate-lyase, EC 4.1.2.13, 4.1.2.7
   Sedoheptulose 1,7-bisphosphate ⇌ Glycerone-phosphate + D-Erythrose4-phosphate  (cytosol)
   Genes: k141_92262_827_15
   KEGG R01829; MetaNetX MNXR99461

9. D-Fructose 1-phosphate D-glyceraldehyde-3-phosphate-lyase, EC 4.1.2.13, 4.1.2.7
   D-fructose-1-phosphate ⇌ D-Glyceraldehyde + Glycerone-phosphate  (cytosol)
   Genes: k141_92262_827_15
   KEGG R02568; MetaNetX MNXR99460

10. beta-D-fructose-1,6-bisphosphate D-glyceraldehyde-3-phosphate-lyase (glycerone-phosphate-forming), EC 4.1.2.13, 4.1.2.7
   1,6-di-O-phosphonato-beta-D-fructofuranose ⇌ Glycerone-phosphate + Glyceraldehyde3-phosphate  (cytosol)
   Genes: k141_92262_827_15

11. CTP:D-fructose-6-phosphate 1-phosphotransferase, EC 2.7.1.11
   CTP + D-fructose-6-phosphate → H+ + CDP + D-fructose-1,6-bisphosphate  (cytosol)
   Genes: k141_106510_477_1433
   KEGG R00767; MetaNetX MNXR106674

12. CTP:pyruvate 2-O-phosphotransferase, EC 2.7.1.40
   H+ + Phosphoenolpyruvate + CDP → Pyruvate + CTP  (cytosol)
   Genes: k141_68520_263_1672
   KEGG R00572; MetaNetX MNXR103373

13. CTP:Sedoheptulose 7-phosphate 1-phosphotransferase, EC 2.7.1.11
   CTP + Sedoheptulose7-phosphate → H+ + CDP + Sedoheptulose 1,7-bisphosphate  (cytosol)
   Genes: k141_106510_477_1433

14. CTP:D-Tagatose 6-phosphate 1-phosphotransferase, EC 2.7.1.11
   CTP + D-Tagatose 6-phosphate → H+ + CDP + D-Tagatose 1,6-biphosphate  (cytosol)
   Genes: k141_106510_477_1433
   KEGG R03237; MetaNetX MNXR108039

15. CTP:D-fructose-6-phosphate 1-phosphotransferase, EC 2.7.1.11
   CTP + 6-O-phosphonato-beta-D-fructofuranose → H+ + CDP + 1,6-di-O-phosphonato-beta-D-fructofuranose  (cytosol)
   Genes: k141_106510_477_1433

16. beta-D-Fructose 1,6-bisphosphate 1-phosphohydrolase, EC 3.1.3.11
   H2O + 1,6-di-O-phosphonato-beta-D-fructofuranose → Phosphate + 6-O-phosphonato-beta-D-fructofuranose  (cytosol)
   Genes: k141_11257_4419_2482

17. UTP:D-fructose-6-phosphate 1-phosphotransferase, EC 2.7.1.11
   UTP + 6-O-phosphonato-beta-D-fructofuranose → H+ + UDP + 1,6-di-O-phosphonato-beta-D-fructofuranose  (cytosol)
   Genes: k141_106510_477_1433

18. Fructose-bisphosphatase, EC 3.1.3.11
   H2O + 1,6-di-O-phosphonato-beta-D-fructofuranose → Phosphate + D-fructose-6-phosphate  (cytosol)
   Genes: k141_11257_4419_2482

19. ITP:D-fructose-6-phosphate 1-phosphotransferase, EC 2.7.1.11
   ITP + D-fructose-6-phosphate → H+ + IDP + D-fructose-1,6-bisphosphate  (cytosol)
   Genes: k141_106510_477_1433
   KEGG R00770; MetaNetX MNXR106677

20. ITP:pyruvate 2-O-phosphotransferase, EC 2.7.1.40
   H+ + Phosphoenolpyruvate + IDP → Pyruvate + ITP  (cytosol)
   Genes: k141_68520_263_1672
   KEGG R00724; MetaNetX MNXR103374

21. ITP:Sedoheptulose 7-phosphate 1-phosphotransferase, EC 2.7.1.11
   ITP + Sedoheptulose7-phosphate → H+ + IDP + Sedoheptulose 1,7-bisphosphate  (cytosol)
   Genes: k141_106510_477_1433

22. ITP:D-Tagatose 6-phosphate 1-phosphotransferase, EC 2.7.1.11
   ITP + D-Tagatose 6-phosphate → H+ + IDP + D-Tagatose 1,6-biphosphate  (cytosol)
   Genes: k141_106510_477_1433
   KEGG R03239; MetaNetX MNXR108041

23. ITP:D-fructose-6-phosphate 1-phosphotransferase, EC 2.7.1.11
   ITP + 6-O-phosphonato-beta-D-fructofuranose → H+ + IDP + 1,6-di-O-phosphonato-beta-D-fructofuranose  (cytosol)
   Genes: k141_106510_477_1433

24. ATP:D-fructose-6-phosphate 1-phosphotransferase, EC 2.7.1.11
   ATP + 6-O-phosphonato-beta-D-fructofuranose → H+ + ADP + 1,6-di-O-phosphonato-beta-D-fructofuranose  (cytosol)
   Genes: k141_106510_477_1433

25. UTP:Sedoheptulose 7-phosphate 1-phosphotransferase, EC 2.7.1.11
   UTP + Sedoheptulose7-phosphate → H+ + UDP + Sedoheptulose 1,7-bisphosphate  (cytosol)
   Genes: k141_106510_477_1433

26. UTP:D-Tagatose 6-phosphate 1-phosphotransferase, EC 2.7.1.11
   UTP + D-Tagatose 6-phosphate → H+ + UDP + D-Tagatose 1,6-biphosphate  (cytosol)
   Genes: k141_106510_477_1433
   KEGG R03238; MetaNetX MNXR108040

27. dATP:pyruvate 2-O-phosphotransferase, EC 2.7.1.40
   H+ + Phosphoenolpyruvate + dADP → Pyruvate + dATP  (cytosol)
   Genes: k141_68520_263_1672
   KEGG R01138; MetaNetX MNXR97145

28. 2-Phospho-D-glycerate 2,3-phosphomutase, EC 5.4.2.12
   2-Phospho-D-glycerate ⇌ 3-Phosphoglycerate  (cytosol)
   KEGG R01518; MetaNetX MNXR102547

29. ATP:Sedoheptulose 7-phosphate 1-phosphotransferase, EC 2.7.1.11
   ATP + Sedoheptulose7-phosphate → H+ + ADP + Sedoheptulose 1,7-bisphosphate  (cytosol)
   Genes: k141_106510_477_1433
   KEGG R01843; MetaNetX MNXR102510

30. dGTP:pyruvate 2-O-phosphotransferase, EC 2.7.1.40
   H+ + Phosphoenolpyruvate + dGDP → Pyruvate + dGTP  (cytosol)
   Genes: k141_68520_263_1672
   KEGG R01858; MetaNetX MNXR95613

31. NTP:pyruvate O2-phosphotransferase, EC 2.7.1.40
   H+ + Phosphoenolpyruvate + NDP → Pyruvate + NTP  (cytosol)
   Genes: k141_68520_263_1672
   KEGG R02320; MetaNetX MNXR107441

32. ATP:D-tagatose-6-phosphate 1-phosphotransferase, EC 2.7.1.11
   ATP + D-Tagatose 6-phosphate → H+ + ADP + D-Tagatose 1,6-biphosphate  (cytosol)
   Genes: k141_106510_477_1433
   KEGG R03236; MetaNetX MNXR102509

Genes: k141_68520_263_1672, k141_106510_477_1433, k141_11257_4419_2482, k141_92262_827_15